MapMan bin: Amino acid metabolism > biosynthesis > aspartate family > aspartate-derived amino acids > bifunctional homoserine dehydrogenase and aspartate kinase
Species: Zea mays
Database: MapMan bin assignment (PLAZA 5.0)
Identifier: 4.1.2.2.4
Parent bin: Amino acid metabolism > biosynthesis > aspartate family > aspartate-derived amino acids

Genes assigned to this bin (3):
- LOC542708 (aspartate kinase homoserine dehydrogenase 2)
- LOC100280067 (uncharacterized LOC100280067)
- AKHSDH1 (Bifunctional aspartokinase/homoserine dehydrogenase 1, chloroplastic)
